Thiamine diphosphate biosynthesis in Pelobacter propionicus DSM 2379

Class: Cofactor biosynthesis. Proteins placed by automatic annotation (unreviewed entries).

Sub-pathway: thiamine phosphate from 4-amino-2-methyl-5-diphosphomethylpyrimidine and 4-methyl-5-(2-phosphoethyl)-thiazole
Step 1 of 1: thiamine phosphate synthase (EC 2.5.1.3). Genes: thiE (Ppro_3476, A1AUP8)
  2-[(2R,5Z)-2-carboxy-4-methylthiazol-5(2H)-ylidene]ethyl phosphate + 4-amino-2-methyl-5-(diphosphooxymethyl)pyrimidine + 2 H(+) = thiamine phosphate + CO2 + diphosphate [RHEA:47844]
  2-(2-carboxy-4-methylthiazol-5-yl)ethyl phosphate + 4-amino-2-methyl-5-(diphosphooxymethyl)pyrimidine + 2 H(+) = thiamine phosphate + CO2 + diphosphate [RHEA:47848]
  4-methyl-5-(2-phosphooxyethyl)-thiazole + 4-amino-2-methyl-5-(diphosphooxymethyl)pyrimidine + H(+) = thiamine phosphate + diphosphate [RHEA:22328]
Step 1 of 1: thiamine phosphate synthase (EC 2.5.1.3). Genes: thiE (Ppro_2595, A1AS79)
  2-(2-carboxy-4-methylthiazol-5-yl)ethyl phosphate + 4-amino-2-methyl-5-(diphosphooxymethyl)pyrimidine + 2 H(+) = thiamine phosphate + CO2 + diphosphate [RHEA:47848]
  4-methyl-5-(2-phosphooxyethyl)-thiazole + 4-amino-2-methyl-5-(diphosphooxymethyl)pyrimidine + H(+) = thiamine phosphate + diphosphate [RHEA:22328]
  2-[(2R,5Z)-2-carboxy-4-methylthiazol-5(2H)-ylidene]ethyl phosphate + 4-amino-2-methyl-5-(diphosphooxymethyl)pyrimidine + 2 H(+) = thiamine phosphate + CO2 + diphosphate [RHEA:47844]

Sub-pathway: thiamine diphosphate from thiamine phosphate
Step 1 of 1: thiamine-phosphate kinase (EC 2.7.4.16). Genes: thiL (Ppro_2602, A1AS86)
  thiamine phosphate + ATP = thiamine diphosphate + ADP [RHEA:15913]

Not placed at a step:
Member: phosphomethylpyrimidine synthase (EC 4.1.99.17). Genes: thiC (Ppro_1034, A1AMU0), thiC (Ppro_2596, A1AS80)
  5-amino-1-(5-phospho-beta-D-ribosyl)imidazole + S-adenosyl-L-methionine = 4-amino-2-methyl-5-(phosphooxymethyl)pyrimidine + CO + 5'-deoxyadenosine + formate + L-methionine + 3 H(+) [RHEA:24840]
Member: thiazole synthase (EC 2.8.1.10). Genes: thiG (Ppro_3475, A1AUP7)
  [ThiS sulfur-carrier protein]-C-terminal-Gly-aminoethanethioate + 2-iminoacetate + 1-deoxy-D-xylulose 5-phosphate = [ThiS sulfur-carrier protein]-C-terminal Gly-Gly + 2-[(2R,5Z)-2-carboxy-4-methylthiazol-5(2H)-ylidene]ethyl phosphate + 2 H2O + H(+) [RHEA:26297]
